MapMan bin: Phytohormone action > signalling peptides > NCRP (non-cysteine-rich-peptide) category > CEP-peptide activity
Species: Eucalyptus grandis
Database: MapMan bin assignment (PLAZA 5.0)
Identifier: 11.10.1.3
Parent bin: Phytohormone action > signalling peptides > NCRP (non-cysteine-rich-peptide) category
Child terms with annotated genes: Phytohormone action > signalling peptides > NCRP (non-cysteine-rich-peptide) category > CEP-peptide activity > CEP-precursor polypeptide (12); Phytohormone action > signalling peptides > NCRP (non-cysteine-rich-peptide) category > CEP-peptide activity > CEP-peptide receptor (CEPR) (2)

Phytohormone action > signalling peptides > NCRP (non-cysteine-rich-peptide) category > CEP-peptide activity > CEP-precursor polypeptide (12):
Eucgr.F00020, Eucgr.F04319, Eucgr.H02927, Eucgr.I00950, Eucgr.F04318, Eucgr.I00947, LOC104418585, Eucgr.I00951, Eucgr.F04320, Eucgr.H02001, Eucgr.I00948, Eucgr.L02748

Phytohormone action > signalling peptides > NCRP (non-cysteine-rich-peptide) category > CEP-peptide activity > CEP-peptide receptor (CEPR) (2):
LOC104449213, LOC104449832
